Metabolic network bigg_iAF987 of Geobacter metallireducens (strain ATCC 53774 / DSM 7210 / GS-15): one group of reactions.

- Phenylacetate-CoA ligase (hydroxyphenylacetate) (PACCOAL2): CoA + ATP + 4-hydroxyphenylacetate => diphosphate + AMP + 4 Hydroxyphenylacetyl CoA [cytoplasm]. Genes: Gmet_1825 or Gmet_1818 or Gmet_0950
- Succinyl-CoA synthetase (ADP-forming) (SUCOAS): succinyl-CoA + ADP + phosphate <=> CoA + ATP + succinate [cytoplasm]. Genes: (Gmet_2261 and Gmet_2260) or (Gmet_2069 and Gmet_2068) or (Gmet_0730 and Gmet_0729)
- Phenylacetate-CoA ligase (PACCOAL): CoA + ATP + 2-phenylacetate => phenylacetyl-CoA + diphosphate + AMP [cytoplasm]. Genes: Gmet_1825 or Gmet_1818 or Gmet_0950
- Acyl-[acyl-carrier-protein] synthetase (n-C14:0) (AACPS1): ATP + acyl carrier protein + tetradecanoate => diphosphate + AMP + myristoyl-[acyl-carrier protein] [cytoplasm]. Genes: Gmet_1613 or Gmet_0086
- Acyl-[acyl-carrier-protein] synthetase (n-C14:1) (AACPS2): (9E)-tetradecenoic acid + ATP + acyl carrier protein => diphosphate + AMP + Cis-tetradec-7-enoyl-[acyl-carrier protein] (n-C14:1) [cytoplasm]. Genes: Gmet_1613 or Gmet_0086
- Acyl-[acyl-carrier-protein] synthetase (n-C16:0) (AACPS3): hexadecanoate + ATP + acyl carrier protein => diphosphate + AMP + palmitoyl-[acyl-carrier protein] [cytoplasm]. Genes: Gmet_1613 or Gmet_0086
- Acyl-[acyl-carrier-protein] synthetase (n-C12:0) (AACPS7): ATP + acyl carrier protein + dodecanoate => diphosphate + AMP + Dodecanoyl-[acyl-carrier protein] [cytoplasm]. Genes: Gmet_1613 or Gmet_0086

Group: Ligases: forming carbon-sulfur bonds (EC 6.2)
